Long day regulated expression of florigens

Organism: Panicum hallii var. hallii ("HAL2")
Source: Plant Reactome R-PHH-8934036; GO: inflorescence development (GO:0010229)

Inferred computationally, by protein orthology, from the curated rice pathway; names of forms and residue numbers follow that pathway's proteins.

Parent pathway: Inflorescence development

Steps (the source gives no order; links and order are inferred where one step's product is used by another):

Reaction 1: Expression of PhyB under long day photoperiod
Outputs: GQ55_9G500400
Location: nucleoplasm
Positive regulators: Long day Photoperiod
Leads to: step 2, step 5

Reaction 2: Expression of Hd1 under long day photoperiod
Outputs: GQ55_4G197100
Location: nucleoplasm
Positive regulators: phospho-GQ55_2G086000
Inhibitors (-): GQ55_9G500400 | HDR1:OSK4 | GQ55_1G405600 | Hd1:Ghd7
Where:
  HDR1:OSK4 = complex of GQ55_1G419700, GQ55_9G514000
  phospho-GQ55_2G086000: with phosphorylated residue
  Hd1:Ghd7 = complex of GQ55_7G017000, GQ55_4G197100
Leads to: step 3, step 4

Reaction 3: Expression of Hd3a under long day photoperiod
Outputs: Homologues of Hd3a
Location: nucleoplasm
Positive regulators: GQ55_1G369300 | GQ55_9G597900
Inhibitors (-): GQ55_4G197100 | GQ55_9G074300
Where:
  Homologues of Hd3a = any of GQ55_4G281300, GQ55_4G332500
Leads to: step 9

Reaction 4: Formation of OsHAPL1:DTH8:Hd1 regulatory complex
GQ55_6G050000 + GQ55_4G197100 + GQ55_3G220500 → OsHAPL1:DTH8:Hd1
Location: nucleoplasm
Where:
  OsHAPL1:DTH8:Hd1 = complex of GQ55_6G050000, GQ55_4G197100, GQ55_3G220500
Leads to: step 16

Reaction 5: Expression of COL13
Outputs: GQ55_2G473800
Location: nucleoplasm
Positive regulators: GQ55_9G500400

Reaction 6: Formation of Ehd1 and TRX1 complex
GQ55_6G004600 + GQ55_2G167800 → Ehd3:Trx1
Location: nucleoplasm
Where:
  Ehd3:Trx1 = complex of GQ55_6G004600, GQ55_2G167800
Leads to: step 7

Reaction 7: Expression of Ghd7 under long day photoperiod
Outputs: GQ55_7G017000
Location: nucleoplasm
Positive regulators: Hd1:Ghd7
Inhibitors (-): Ehd3:Trx1
Leads to: step 8, step 10

Reaction 8: Expression of RFT1 under long day photoperiod
Outputs: Homologues of Hd3a
Location: nucleoplasm
Inhibitors (-): GQ55_7G017000 | GQ55_9G612000
Leads to: step 9

Reaction 9: Expression of MADS15 under long day photoperiod
Outputs: GQ55_2G008000
Location: nucleoplasm
Positive regulators: Homologues of Hd3a

Reaction 10: Phosphorylation of Ghd7
ATP + GQ55_7G017000 → ADP + phospho-GQ55_7G017000
Location: nucleoplasm
Catalysed by: GQ55_9G054200, protein serine/threonine kinase activity (EC 2.7.11.-)
Where:
  phospho-GQ55_7G017000: with phosphorylated residue
Leads to: step 16

Reaction 11: Expression of COL4
Outputs: GQ55_1G295800
Location: nucleoplasm
Leads to: step 12

Reaction 12: Expression of IDS1
Outputs: GQ55_9G031900
Location: nucleoplasm
Positive regulators: GQ55_1G295800
Inhibitors (-): GQ55_3G142300
Leads to: step 16

Reaction 13: Expression of MADS50 under long day photoperoid
Outputs: GQ55_9G636000
Location: nucleoplasm
Positive regulators: GQ55_7G268800
Leads to: step 14

Reaction 14: Expression of LFL1 under long day photoperiod
Outputs: GQ55_5G183400
Location: nucleoplasm
Positive regulators: GQ55_9G417400
Inhibitors (-): GQ55_9G636000 | EMF2B:VIL2
Where:
  EMF2B:VIL2 = complex of Ghost homologue of EMF2B, GQ55_3G424000
Leads to: step 16

Reaction 15: Formation of WDR5 and TRX1 complex
GQ55_2G167800 + GQ55_9G103200 → WDR5:Trx1
Location: nucleoplasm
Where:
  WDR5:Trx1 = complex of GQ55_2G167800, GQ55_9G103200
Leads to: step 16

Reaction 16: Expression of Ehd1 under long day photoperiod
Outputs: GQ55_9G223300
Location: nucleoplasm
Positive regulators: GQ55_6G004600 | WDR5:Trx1
Inhibitors (-): GQ55_5G183400 | GQ55_6G050000 | GQ55_9G417400 | phospho-GQ55_7G017000 | OsHAPL1:DTH8:Hd1 | GQ55_4G326800 | phospho-GQ55_2G086000 | GQ55_9G031900

Reaction 17: Expression of MADS14 under long day photoperiod
Outputs: GQ55_9G081900
Location: nucleoplasm

Reaction 18: Expression of GI
Outputs: GQ55_5G504000
Location: nucleoplasm
Positive regulators: GQ55_3G142300
Follows, from another pathway: Circadian rhythm

Genes (33): GQ55_1G295800, GQ55_1G369300, GQ55_1G405600, GQ55_1G419700, GQ55_2G008000, GQ55_2G086000, GQ55_2G167800, GQ55_2G473800, GQ55_3G142300, GQ55_3G220500, GQ55_3G424000, GQ55_4G197100, GQ55_4G281300, GQ55_4G326800, GQ55_4G332500, GQ55_5G183400, GQ55_5G504000, GQ55_6G004600, GQ55_6G050000, GQ55_7G017000, GQ55_7G268800, GQ55_9G031900, GQ55_9G054200, GQ55_9G074300, GQ55_9G081900, GQ55_9G103200, GQ55_9G223300, GQ55_9G417400, GQ55_9G500400, GQ55_9G514000, GQ55_9G597900, GQ55_9G612000, GQ55_9G636000